Dimethylallyl diphosphate biosynthesis in Lentzea albidocapillata

Class: Isoprenoid biosynthesis. Proteins placed by automatic annotation (unreviewed entries).

Sub-pathway: dimethylallyl diphosphate from (2E)-4-hydroxy-3-methylbutenyl diphosphate
Step 1 of 1: 4-hydroxy-3-methylbut-2-enyl diphosphate reductase (EC 1.17.7.4). Genes: ispH (SAMN05660733_06737, A0A1W2FK13)
  isopentenyl diphosphate + 2 oxidized [2Fe-2S]-[ferredoxin] + H2O = (2E)-4-hydroxy-3-methylbut-2-enyl diphosphate + 2 reduced [2Fe-2S]-[ferredoxin] + 2 H(+) [RHEA:24488]
  dimethylallyl diphosphate + 2 oxidized [2Fe-2S]-[ferredoxin] + H2O = (2E)-4-hydroxy-3-methylbut-2-enyl diphosphate + 2 reduced [2Fe-2S]-[ferredoxin] + 2 H(+) [RHEA:24825]
Step 1 of 1: 4-hydroxy-3-methylbut-2-enyl diphosphate reductase (EC 1.17.7.4). Genes: ispH (SAMN05660733_02324, A0A1W2CSG4)
  dimethylallyl diphosphate + 2 oxidized [2Fe-2S]-[ferredoxin] + H2O = (2E)-4-hydroxy-3-methylbut-2-enyl diphosphate + 2 reduced [2Fe-2S]-[ferredoxin] + 2 H(+) [RHEA:24825]
  isopentenyl diphosphate + 2 oxidized [2Fe-2S]-[ferredoxin] + H2O = (2E)-4-hydroxy-3-methylbut-2-enyl diphosphate + 2 reduced [2Fe-2S]-[ferredoxin] + 2 H(+) [RHEA:24488]

Sub-pathway: dimethylallyl diphosphate from isopentenyl diphosphate
Step 1 of 1: isopentenyl-diphosphate Delta-isomerase (EC 5.3.3.2). Genes: idi (SAMN05660733_05920, A0A1W2FG38)
  isopentenyl diphosphate = dimethylallyl diphosphate [RHEA:23284]
